Organism: Halorubrum sodomense. Proteins placed by automatic annotation (unreviewed entries).

Sub-pathway: FMN from riboflavin (CTP route)
Step 1 of 1: CTP-dependent riboflavin kinase (EC 2.7.1.161). Genes: ribK (SAMN04487937_1221, A0A1I6FUG2)
  riboflavin + CTP = CDP + FMN + H(+) [RHEA:25021]

Pathway: FMN biosynthesis (cofactor biosynthesis) in Halorubrum sodomense.
